A KEGG organism pathway
Organism: Tetrahymena thermophila (Eukaryotes > Protists > Alveolates > Ciliates)
Genes are placed on KEGG's reference pathway by orthology. The organism may not use every step.

[Genes]
  TTHERM_000709589: DnaJ domain protein [K10752]
  TTHERM_00688660: histone-binding protein RBBP4 or subunit C of Caf1 complex protein [K10752]
  TTHERM_00239260: C2H2-type zinc-finger protein [K09201]
  TTHERM_00263030: zinc finger, C3HC4 type (RING finger) protein [K10695; EC 2.3.2.27]
  TTHERM_00531900: ubiquitin-conjugating enzyme [K06689; EC 2.3.2.23]
  TTHERM_00628690: ubiquitin-conjugating enzyme [K06689; EC 2.3.2.23]
  TTHERM_00847000: ubiquitin carboxyl-terminal hydrolase [K11844; EC 3.4.19.12]
  TTHERM_00426320: SCF ubiquitin ligase complex protein [K03094]
  TTHERM_00469400: Skp1 family, dimerization domain protein [K03094]
  TTHERM_01013330: S-phase kinase-associated protein 1A [K03094]
  TTHERM_00313670: ubiquitin carboxy-terminal hydrolase [K11838; EC 3.4.19.12]
  TTHERM_01108760: ubiquitin carboxy-terminal hydrolase [K11838; EC 3.4.19.12]
  TTHERM_00780530: casein kinase II beta chain, putative [K03115]
  TTHERM_00382120: DDB1- and CUL4-associated factor 7 [K11805]
  TTHERM_00355230: hypothetical protein [K14827]
  TTHERM_00433690: WD domain, G-beta repeat protein [K14963]
  TTHERM_000647329: histone deacetylasehistone-like deacetylase family, classII protein [K06067; EC 3.5.1.98]
  TTHERM_00502610: class I histone deacetylase family protein [K06067; EC 3.5.1.98]
  TTHERM_00663829: class I histone deacetylase family protein [K06067; EC 3.5.1.98]
  TTHERM_00663840: class I histone deacetylase family protein [K06067; EC 3.5.1.98]

The pathway described above: Polycomb repressive complex - Tetrahymena thermophila
KEGG pathway tet03083
Class: Genetic Information Processing > Chromosome
